Organism: Rhodanobacter denitrificans. Proteins placed by automatic annotation (unreviewed entries).

Member: acetate CoA-transferase (EC 2.8.3.8). Genes: R2APBS1_0883 (M4NJV2), DEO45_13420 (A0A368KAT6)
  an acyl-CoA + acetate = a carboxylate + acetyl-CoA [RHEA:13381]

Pathway: succinyl-CoA degradation (ketone metabolism) in Rhodanobacter denitrificans.
